A KEGG organism pathway
Organism: Vibrio campbellii ATCC BAA-1116 (Prokaryotes > Bacteria > other Gammaproteobacteria > Vibrio)
Derived from the reference map by orthology, which does not show that the pathway is active here.

[Genes]
VIBHAR_03554: hypothetical protein [K01934; EC 6.3.3.2]
VIBHAR_00805: hypothetical protein [K00287; EC 1.5.1.3]
VIBHAR_01208: hypothetical protein [K00600; EC 2.1.2.1]
VIBHAR_05971: hypothetical protein [K00600; EC 2.1.2.1]
VIBHAR_00971: hypothetical protein [K00560; EC 2.1.1.45]
VIBHAR_03712: hypothetical protein [K00548; EC 2.1.1.13]

Name of this pathway: Folate transport and metabolism - Vibrio campbellii ATCC BAA-1116
KEGG pathway vha04981
Class: Organismal Systems > Digestive system
